Membrane Lipid Metabolism in Corynebacterium stationis 622 DSM 20302
Subsystem of EMBL GEMs Corynebacterium stationis 622 DSM 20302, a genome-scale metabolic model of Corynebacterium stationis 622 DSM 20302. It holds 32 reactions and 7 genes.
The model file names no subsystems; reactions are grouped by the subsystem or pathway that their identifiers have in BiGG, VMH, KEGG or MetaCyc, so a group may be only a fragment of its pathway.

1. Acetyl-CoA C-acetyltransferase, EC 2.3.1.9
   2 Acetyl-CoA ⇌ Acetoacetyl-CoA + CoA  (cytosol)
   Genes: CSTAT_RS12520 [WP_066797033_1] or CSTAT_RS12580 [WP_075723681_1]

2. 3-hydroxyacyl-CoA dehydrogenase (acetoacetyl-CoA), EC 1.1.1.35
   Acetoacetyl-CoA + H+ + NADH ⇌ (S)-3-Hydroxybutanoyl-CoA + NAD+  (cytosol)
   Genes: CSTAT_RS12530 [WP_075723674_1]

3. 3-hydroxyacyl-CoA dehydratase (3-hydroxybutanoyl-CoA), EC 4.2.1.55
   (S)-3-Hydroxybutanoyl-CoA ⇌ Crotonoyl-CoA + H2O  (cytosol)
   Genes: WP_066792770.1 or CSTAT_RS12525 [WP_066797036_1] or CSTAT_RS12515 [WP_075723673_1]

4. 3-hydroxyacyl-CoA dehydrogenase (acetoacetyl-CoA), EC 1.1.1.35
   (S)-3-Hydroxybutanoyl-CoA + NAD+ → Acetoacetyl-CoA + H+ + NADH  (cytosol)
   Genes: CSTAT_RS11415 [WP_066796442_1]

5. Acetyl-CoA C-acyltransferase (butanoyl-CoA) (r), EC 2.3.1.9
   Acetyl-CoA + Butanoyl-CoA ⇌ 3-Oxohexanoyl-CoA + CoA  (cytosol)
   Genes: CSTAT_RS12580 [WP_075723681_1]

6. 3-hydroxyacyl-CoA dehydrogenase (3-oxohexanoyl-CoA), EC 1.1.1.35
   3-Oxohexanoyl-CoA + H+ + NADH ⇌ (S)-3-Hydroxyhexanoyl-CoA + NAD+  (cytosol)
   Genes: CSTAT_RS12530 [WP_075723674_1]

7. 3-hydroxyacyl-CoA dehydratase (3-hydroxyhexanoyl-CoA), EC 4.2.1.74
   (S)-3-Hydroxyhexanoyl-CoA ⇌ H2O + Trans-Hex-2-enoyl-CoA  (cytosol)
   Genes: WP_066792770.1 or CSTAT_RS12525 [WP_066797036_1] or CSTAT_RS12515 [WP_075723673_1]

8. 3-hydroxyacyl-CoA dehydrogenase (3-oxohexanoyl-CoA), EC 1.1.1.35
   (S)-3-Hydroxyhexanoyl-CoA + NAD+ → 3-Oxohexanoyl-CoA + H+ + NADH  (cytosol)
   Genes: CSTAT_RS11415 [WP_066796442_1]

9. Acetyl-CoA carboxylase, EC 6.4.1.2
   Acetyl-CoA + ATP + Bicarbonate → ADP + H+ + Malonyl-CoA + Phosphate  (cytosol)

10. Acyl-CoA dehydrogenase (octanoyl-CoA), EC 1.3.99.3
   FAD + Octanoyl-CoA (n-C8:0CoA) ⇌ FADH2 + Trans-Oct-2-enoyl-CoA  (cytosol)

11. 3-hydroxyacyl-CoA dehydratase (3-hydroxyoctanoyl-CoA), EC 4.2.1.74
   (S)-3-Hydroxyoctanoyl-CoA ⇌ H2O + Trans-Oct-2-enoyl-CoA  (cytosol)
   Genes: WP_066792770.1 or CSTAT_RS12525 [WP_066797036_1] or CSTAT_RS12515 [WP_075723673_1]

12. Acyl-CoA dehydrogenase (dodecanoyl-CoA), EC 1.3.99.3
   Dodecanoyl-CoA (n-C12:0CoA) + FAD → Trans-Dodec-2-enoyl-CoA + FADH2  (cytosol)

13. 3-hydroxyacyl-CoA dehydratase (3-hydroxydodecanoyl-CoA), EC 4.2.1.74
   (S)-3-Hydroxydodecanoyl-CoA ⇌ Trans-Dodec-2-enoyl-CoA + H2O  (cytosol)
   Genes: WP_066792770.1 or CSTAT_RS12525 [WP_066797036_1] or CSTAT_RS12515 [WP_075723673_1]

14. Acyl-CoA dehydrogenase (tetradecanoyl-CoA), EC 1.3.99.3
   FAD + Tetradecanoyl-CoA (n-C14:0CoA) ⇌ FADH2 + Trans-Tetradec-2-enoyl-CoA  (cytosol)

15. 3-cis-2-trans-enoyl-CoA isomerase, EC 5.3.3.8
   Tetradecenoyl-CoA (n-C14:1CoA) ⇌ Trans-Tetradec-2-enoyl-CoA  (cytosol)
   Genes: CSTAT_RS12525 [WP_066797036_1] or CSTAT_RS12515 [WP_075723673_1]

16. 3-hydroxyacyl-CoA dehydratase (3-hydroxytetradecanoyl-CoA), EC 4.2.1.74
   (S)-3-Hydroxytetradecanoyl-CoA ⇌ H2O + Trans-Tetradec-2-enoyl-CoA  (cytosol)
   Genes: WP_066792770.1 or CSTAT_RS12525 [WP_066797036_1] or CSTAT_RS12515 [WP_075723673_1]

17. 3-cis-2-trans-enoyl-CoA isomerase, EC 5.3.3.8
   Hexadecenoyl-CoA (n-C16:1CoA) ⇌ Trans-Hexadec-2-enoyl-CoA  (cytosol)
   Genes: CSTAT_RS12525 [WP_066797036_1] or CSTAT_RS12515 [WP_075723673_1]

18. 3-hydroxyacyl-CoA dehydratase (3-hydroxyhexadecanoyl-CoA), EC 4.2.1.74
   (S)-3-Hydroxyhexadecanoyl-CoA ⇌ H2O + Trans-Hexadec-2-enoyl-CoA  (cytosol)
   Genes: WP_066792770.1 or CSTAT_RS12525 [WP_066797036_1] or CSTAT_RS12515 [WP_075723673_1]

19. 3-cis-2-trans-enoyl-CoA isomerase, EC 5.3.3.8
   Octadecenoyl-CoA (n-C18:1CoA) ⇌ Trans-Octadec-2-enoyl-CoA  (cytosol)
   Genes: CSTAT_RS12525 [WP_066797036_1] or CSTAT_RS12515 [WP_075723673_1]

20. 3-hydroxyacyl-CoA dehydratase (3-hydroxyoctadecanoyl-CoA), EC 4.2.1.134
   (S)-3-Hydroxyoctadecanoyl-CoA ⇌ H2O + Trans-Octadec-2-enoyl-CoA  (cytosol)
   Genes: CSTAT_RS12525 [WP_066797036_1] or CSTAT_RS12515 [WP_075723673_1]

21. 3-hydroxyacyl-CoA dehydrogenase (3-oxooctadecanoyl-CoA), peroxisomal, EC 1.1.1.35
   3-Oxooctadecanoyl-CoA + H+ + NADH ⇌ (S)-3-Hydroxyoctadecanoyl-CoA + NAD+  (cytosol)
   Genes: CSTAT_RS12530 [WP_075723674_1]

22. 3-hydroxyacyl-CoA dehydratase (3-hydroxydecanoyl-CoA), EC 4.2.1.74
   (S)-3-Hydroxydecanoyl-CoA ⇌ Trans-Dec-2-enoyl-CoA + H2O  (cytosol)
   Genes: WP_066792770.1 or CSTAT_RS12525 [WP_066797036_1] or CSTAT_RS12515 [WP_075723673_1]

23. 3-hydroxyacyl-CoA dehydrogenase (3-oxooctanoyl-CoA), EC 1.1.1.35
   3-Oxooctanoyl-CoA + H+ + NADH ⇌ (S)-3-Hydroxyoctanoyl-CoA + NAD+  (cytosol)
   Genes: CSTAT_RS12530 [WP_075723674_1]

24. 3-hydroxyacyl-CoA dehydrogenase (3-oxooctanoyl-CoA), EC 1.1.1.35
   (S)-3-Hydroxyoctanoyl-CoA + NAD+ → 3-Oxooctanoyl-CoA + H+ + NADH  (cytosol)
   Genes: CSTAT_RS11415 [WP_066796442_1]

25. 3-hydroxyacyl-CoA dehydrogenase (3-oxodecanoyl-CoA), EC 1.1.1.35
   3-Oxodecanoyl-CoA + H+ + NADH ⇌ (S)-3-Hydroxydecanoyl-CoA + NAD+  (cytosol)
   Genes: CSTAT_RS12530 [WP_075723674_1]

26. 3-hydroxyacyl-CoA dehydrogenase (3-oxodecanoyl-CoA), EC 1.1.1.35
   (S)-3-Hydroxydecanoyl-CoA + NAD+ → 3-Oxodecanoyl-CoA + H+ + NADH  (cytosol)
   Genes: CSTAT_RS11415 [WP_066796442_1]

27. 3-hydroxyacyl-CoA dehydrogenase (3-oxododecanoyl-CoA), EC 1.1.1.35
   3-Oxododecanoyl-CoA + H+ + NADH ⇌ (S)-3-Hydroxydodecanoyl-CoA + NAD+  (cytosol)
   Genes: CSTAT_RS12530 [WP_075723674_1]

28. 3-hydroxyacyl-CoA dehydrogenase (3-oxododecanoyl-CoA), EC 1.1.1.35
   (S)-3-Hydroxydodecanoyl-CoA + NAD+ → 3-Oxododecanoyl-CoA + H+ + NADH  (cytosol)
   Genes: CSTAT_RS11415 [WP_066796442_1]

29. 3-hydroxyacyl-CoA dehydrogenase (3-oxotetradecanoyl-CoA), EC 1.1.1.35
   3-Oxotetradecanoyl-CoA + H+ + NADH ⇌ (S)-3-Hydroxytetradecanoyl-CoA + NAD+  (cytosol)
   Genes: CSTAT_RS12530 [WP_075723674_1]

30. 3-hydroxyacyl-CoA dehydrogenase (3-oxotetradecanoyl-CoA), EC 1.1.1.35
   (S)-3-Hydroxytetradecanoyl-CoA + NAD+ → 3-Oxotetradecanoyl-CoA + H+ + NADH  (cytosol)
   Genes: CSTAT_RS11415 [WP_066796442_1]

31. 3-hydroxyacyl-CoA dehydrogenase (3-oxohexadecanoyl-CoA), EC 1.1.1.35
   3-Oxohexadecanoyl-CoA + H+ + NADH ⇌ (S)-3-Hydroxyhexadecanoyl-CoA + NAD+  (cytosol)
   Genes: CSTAT_RS12530 [WP_075723674_1]

32. 3-hydroxyacyl-CoA dehydrogenase (3-oxohexadecanoyl-CoA), EC 1.1.1.35
   (S)-3-Hydroxyhexadecanoyl-CoA + NAD+ → 3-Oxohexadecanoyl-CoA + H+ + NADH  (cytosol)
   Genes: CSTAT_RS11415 [WP_066796442_1]

Genes: CSTAT_RS12520, CSTAT_RS12580, CSTAT_RS12525, CSTAT_RS12515, WP_066792770.1, CSTAT_RS12530, CSTAT_RS11415